1982626.4 (emmamglass/ProbioticsAndWomensHealth): Porphyrin and chlorophyll metabolism
Organism: Faecalibacillus intestinalis
7 reactions and 19 genes.
The model file names no subsystems; reactions are grouped by the subsystem or pathway that their identifiers have in BiGG, VMH, KEGG or MetaCyc, so a group may be only a fragment of its pathway.
Identifiers like ggh:GHH_c18370 are KEGG genes, often of other species, which seem to stand in for this genome's matching genes.

- Nicotinate ribonucleotide + Dimethylbenzimidazole <-> H+ + Niacin + alpha-Ribazole 5'-phosphate in the cytosol. CobT (EC 2.4.2.21), encoded by ggh:GHH_c18370 or bpl:BURPS1106A_1037.
- alpha-Ribazole 5'-phosphate + H2O -> alpha-Ribazole + Phosphate in the cytosol. alpha-ribazole 5-phosphate phosphatase (EC 3.1.3.73), encoded by aar:Acear_0848 or bpb:bpr_I1985 or cad:Curi_c05740 or thep:DYI95_010310.
- Cobalt-precorrin 5B + S-Adenosyl-L-methionine <-> Cobalt-precorrin 6 + S-Adenosyl-homocysteine + H+ in the cytosol. S-Adenosyl-L-Methionine:Cobalt-Precorrin-5B (C1)-Methyltransferase (EC 2.1.1.195), encoded by pth:PTH_0951 or fpra:CG447_11805 or shi:Shel_21220 or fpa:FPR_29210 or fpr:FP2_02770.
- Precorrin 5 + H2O + S-Adenosyl-L-methionine <-> Precorrin 6A + S-Adenosyl-homocysteine + Acetate + 2 H+ in the cytosol. Precorrin 5 <=> Precorrin 6X (EC 2.1.1.152), encoded by mbry:B1812_16085.
- CoproporphyrinogenIII + 2 S-Adenosyl-L-methionine <-> ProtoporphyrinogenIX + 2 5'-Deoxyadenosine + 2 CO2 + 2 L-Methionine in the cytosol. Coproporphyrinogen-Iii:S-Adenosyl-L-Methionine Oxidoreductase(Decarboxylating) (EC 1.3.98.3, 1.3.99.22), encoded by grl:LPB144_08830 or fhw:RN87_00615 or erm:EYR00_09395.
- Mg + Protoporphyrin + H2O + ATP <-> Mg-protoporphyrin IX + ADP + Phosphate + 3 H+ in the cytosol. Magnesium-protoporphyrin IX chelatase (EC 6.6.1.1), encoded by mka:MK0192 or cpc:Cpar_0725.
- Co2+ + Sirohydrochlorin <-> Cobalt-precorrin 2 + 2 H+ in the cytosol. Anaerobic Cobalt Chelatase (EC 4.99.1.3), encoded by lgo:JCM16774_2166 or kal:KALB_1452.

Genes: aar:Acear_0848, bpb:bpr_I1985, cad:Curi_c05740, thep:DYI95_010310, ggh:GHH_c18370, bpl:BURPS1106A_1037, pth:PTH_0951, fpra:CG447_11805, shi:Shel_21220, fpa:FPR_29210, fpr:FP2_02770, grl:LPB144_08830, fhw:RN87_00615, erm:EYR00_09395, mbry:B1812_16085, mka:MK0192, cpc:Cpar_0725, lgo:JCM16774_2166, kal:KALB_1452